Menaquinone biosynthesis in Lentzea tibetensis

Class: Quinol/quinone metabolism. Proteins placed by automatic annotation (unreviewed entries).

Sub-pathway: menaquinol from 1,4-dihydroxy-2-naphthoate
Step 1 of 2: 1,4-dihydroxy-2-naphthoate polyprenyltransferase (EC 2.5.1.74). Genes: menA (FKR81_31185, A0A563EL69)
  an all-trans-polyprenyl diphosphate + 1,4-dihydroxy-2-naphthoate + H(+) = a 2-demethylmenaquinol + CO2 + diphosphate [RHEA:26478]
Step 2 of 2: demethylmenaquinone methyltransferase (EC 2.1.1.163). Genes: menG (FKR81_31275, A0A563EL20)
  a 2-demethylmenaquinol + S-adenosyl-L-methionine = a menaquinol + S-adenosyl-L-homocysteine + H(+) [RHEA:42640]

Not placed at a step:
Member: o-succinylbenzoate synthase (EC 4.2.1.113). Genes: menC (FKR81_42320, A0A563EEJ2), menC (FKR81_22990, A0A563ER65)
  (1R,6R)-6-hydroxy-2-succinyl-cyclohexa-2,4-diene-1-carboxylate = 2-succinylbenzoate + H2O [RHEA:10196]
Member: 2-succinyl-5-enolpyruvyl-6-hydroxy-3-cyclohexene-1-carboxylic-acid synthase (EC 2.2.1.9). Genes: menD (FKR81_31205, A0A563EMJ1)
  isochorismate + 2-oxoglutarate + H(+) = 5-enolpyruvoyl-6-hydroxy-2-succinyl-cyclohex-3-ene-1-carboxylate + CO2 [RHEA:25593]
Member: 1,4-dihydroxy-2-naphthoyl-CoA synthase (EC 4.1.3.36). Genes: menB (FKR81_31200, A0A563ELC2)
  2-succinylbenzoyl-CoA + H(+) = 1,4-dihydroxy-2-naphthoyl-CoA + H2O [RHEA:26562]
Other members. Genes: FKR81_33445 (A0A563EJM8), menC (FKR81_30215, A0A563ELB7), FKR81_14110 (A0A563EW82)
